One subsystem of EMBL GEMs Ideonella sakaiensis 201 F6, a genome-scale metabolic model of Ideonella sakaiensis 201 F6: 3 reactions and 3 genes.
The model file names no subsystems; reactions are grouped by the subsystem or pathway that their identifiers have in BiGG, VMH, KEGG or MetaCyc, so a group may be only a fragment of its pathway.

1. Acyl Carrier Protein Synthase, EC 3.6.1.-
   CoA + H2O -> 2 H+ + Pantetheine 4'-phosphate + Adenosine 3',5'-bisphosphate  (cytosol)
   Genes: WP_054017983.1

2. 2C-methyl-D-erythritol 2,4 cyclodiphosphate dehydratase
   2-C-methyl-D-erythritol 2,4-cyclodiphosphate + H+ + Ferredoxin (reduced form 4:2) -> 1-hydroxy-2-methyl-2-(E)-butenyl 4-diphosphate + H2O + Ferredoxin (oxidized form 4:2)  (cytosol)
   Genes: WP_054022283.1

3. Phosphopantothenate-cysteine ligase, EC 6.3.2.5
   D-4'-Phosphopantothenate + CTP + L-Cysteine -> N-((R)-4-Phosphopantothenoyl)-L-cysteine + CDP + H+ + Phosphate  (cytosol)
   Genes: WP_054021482.1

Genes: WP_054017983.1, WP_054022283.1, WP_054021482.1

Subsystem: Vitamins and Cofactor Biosynthesis